Tyrosine metabolism - Aeromonas mytilicola subsp. aquatica
KEGG pathway amyq00350
Organism: Aeromonas mytilicola subsp. aquatica (Prokaryotes > Bacteria > other Gammaproteobacteria > Aeromonas)
The steps and any description are KEGG's general ones. This genome's genes are matched to them by orthology.
Only part of this genome's gene assignments is listed here.
Class: Metabolism > Amino acid metabolism

## Reactions
- L-Tyrosine <=> 3-(4-Hydroxyphenyl)pyruvate. L-Tyrosine + 2-Oxoglutarate <=> 3-(4-Hydroxyphenyl)pyruvate + L-Glutamate (R00734, EC 2.6.1.57, 2.6.1.9). Catalysed by histidinol-phosphate aminotransferase: hisC (ACFWHB_11155); aromatic-amino-acid transaminase: ACFWHB_07665.
- 4-Maleylacetoacetate <=> 4-Fumarylacetoacetate (R03181, EC 5.2.1.2). Catalysed by maleylacetoacetate isomerase: maiA (ACFWHB_08825).
- 3,4-Dihydroxyphenylethyleneglycol <=> 3,4-Dihydroxymandelaldehyde. 3,4-Dihydroxyphenylethyleneglycol + NAD+ <=> 3,4-Dihydroxymandelaldehyde + NADH + H+ (R04880, EC 1.1.1.1). Catalysed by acetaldehyde dehydrogenase / alcohol dehydrogenase: adhE (ACFWHB_13575).
